Siroheme biosynthesis in Streptomyces mobaraensis

Class: Porphyrin-containing compound metabolism. Proteins placed by automatic annotation (unreviewed entries).

Sub-pathway: sirohydrochlorin from precorrin-2
Step 1 of 1: precorrin-2 dehydrogenase (EC 1.3.1.76). Genes: cobA (FRZ00_33070, A0A5N5VXM6)
  precorrin-2 + NAD(+) = sirohydrochlorin + NADH + 2 H(+) [RHEA:15613]
